Protein biosynthesis > ribosome biogenesis > small ribosomal subunit (SSU) > SSU processome > pre-40S ribosomal subunit nuclear export
Manihot esculenta, MapMan bin assignment (MapMan store resource 540)

Identifier: 17.1.3.2.2
Parent bin: Protein biosynthesis > ribosome biogenesis > small ribosomal subunit (SSU) > SSU processome
Child terms with annotated genes: Protein biosynthesis > ribosome biogenesis > small ribosomal subunit (SSU) > SSU processome > pre-40S ribosomal subunit nuclear export > export factor (Ltv1) (1); Protein biosynthesis > ribosome biogenesis > small ribosomal subunit (SSU) > SSU processome > pre-40S ribosomal subunit nuclear export > export factor (Dim2) (2); Protein biosynthesis > ribosome biogenesis > small ribosomal subunit (SSU) > SSU processome > pre-40S ribosomal subunit nuclear export > protein kinase (RIO2) (1)

Protein biosynthesis > ribosome biogenesis > small ribosomal subunit (SSU) > SSU processome > pre-40S ribosomal subunit nuclear export > export factor (Ltv1) (1):
- LOC110615700 (protein LTV1 homolog)

Protein biosynthesis > ribosome biogenesis > small ribosomal subunit (SSU) > SSU processome > pre-40S ribosomal subunit nuclear export > export factor (Dim2) (2):
LOC110610422 LOC110614659

Protein biosynthesis > ribosome biogenesis > small ribosomal subunit (SSU) > SSU processome > pre-40S ribosomal subunit nuclear export > protein kinase (RIO2) (1):
LOC110605407
